Mureine biosynthesis in Candidatus Minimicrobia vallesae

Genome GCF_018866205.1 (Other_Bacteria); 8 of 11 orthologous groups present.

- MurA, UDP-N-acetylglucosamine enolpyruvyl transferase (COG0766; EC 2.5.1.7): KOY49_RS03870 (WP_129631687.1, 506 aa)
- MurB, UDP-N-acetylmuramate dehydrogenase (COG0812; 1.3.1.98): KOY49_RS03925 (WP_232736087.1, 341 aa)
- MurC, UDP-N-acetylmuramate-alanine ligase (COG0773; EC 6.3.2.8): KOY49_RS04310 (WP_232736135.1, 281 aa), KOY49_RS04315 (WP_232736136.1, 88 aa)
- MurD, UDP-N-acetylmuramoylalanine-D-glutamate ligase (COG0771; EC 6.3.2.9): KOY49_RS01390 (WP_232736406.1, 198 aa), KOY49_RS04900 (WP_269802168.1, 44 aa)
- MurE, UDP-N-acetylmuramyl tripeptide synthase (COG0769; EC 6.3.2.13): KOY49_RS00215 (WP_232736237.1, 212 aa), KOY49_RS00220 (WP_232736238.1, 209 aa)
- MurF, UDP-N-acetylmuramyl pentapeptide synthase (COG0770; EC 6.3.2.10): KOY49_RS00225 (WP_232736239.1, 421 aa), KOY49_RS03425 (WP_232736009.1, 184 aa)
- Rfe, UDP-N-acetylmuramyl pentapeptide phosphotransferase/UDP-N-acetylglucosamine-1-phosphate transferase (COG0472; EC 2.7.8.13): KOY49_RS01590 (WP_129632551.1, 345 aa)
- MurG, UDP-N-acetylglucosamine:LPS N-acetylglucosamine transferase (COG0707; EC 2.4.1.227): KOY49_RS01610 (WP_232736436.1, 119 aa), KOY49_RS04925 (WP_269802174.1, 102 aa)
Not found in this genome: MurI (COG0796), DdlA (COG1181), Alr (COG0787)
